L-tryptophan biosynthesis in Aspergillus steynii IBT 23096

Class: Amino-acid biosynthesis. Proteins placed by automatic annotation (unreviewed entries).

Sub-pathway: L-tryptophan from chorismate
Step 4 of 5: indole-3-glycerol-phosphate synthase (EC 4.1.1.48); phosphoribosylanthranilate isomerase (EC 5.3.1.24); anthranilate synthase (EC 4.1.3.27). Genes: P170DRAFT_513899 (A0A2I2FSF5)
  1-(2-carboxyphenylamino)-1-deoxy-D-ribulose 5-phosphate + H(+) = (1S,2R)-1-C-(indol-3-yl)glycerol 3-phosphate + CO2 + H2O [RHEA:23476]
  N-(5-phospho-beta-D-ribosyl)anthranilate = 1-(2-carboxyphenylamino)-1-deoxy-D-ribulose 5-phosphate [RHEA:21540]
  chorismate + L-glutamine = anthranilate + pyruvate + L-glutamate + H(+) [RHEA:21732]
Step 5 of 5: tryptophan synthase (EC 4.2.1.20). Genes: P170DRAFT_441288 (A0A2I2FTD6), P170DRAFT_440192 (A0A2I2FWL4), P170DRAFT_467853 (A0A2I2FXG4), P170DRAFT_443295 (A0A2I2GRN4), P170DRAFT_422283 (A0A2I2GSB5)
  (1S,2R)-1-C-(indol-3-yl)glycerol 3-phosphate + L-serine = D-glyceraldehyde 3-phosphate + L-tryptophan + H2O [RHEA:10532]

Not placed at a step:
Other members. Genes: P170DRAFT_435407 (A0A2I2GBI7)
